Organism: Aspergillus ellipticus CBS 707.79. Proteins placed by automatic annotation (unreviewed entries).

Sub-pathway: glutathione from L-cysteine and L-glutamate
Step 1 of 2: glutamate--cysteine ligase (EC 6.3.2.2). Genes: BO71DRAFT_411266 (A0A319DCW9), BO71DRAFT_134933 (A0A319DIN5)
  L-cysteine + L-glutamate + ATP = gamma-L-glutamyl-L-cysteine + ADP + phosphate + H(+) [RHEA:13285]
Step 2 of 2: glutathione synthase (EC 6.3.2.3). Genes: BO71DRAFT_417568 (A0A319DI83), BO71DRAFT_393857 (A0A319DQZ4)
  gamma-L-glutamyl-L-cysteine + glycine + ATP = glutathione + ADP + phosphate + H(+) [RHEA:13557]

Not placed at a step:
Other members. Genes: BO71DRAFT_61242 (A0A319D1T6)

Pathway: glutathione biosynthesis (sulfur metabolism) in Aspergillus ellipticus CBS 707.79.
